Adenosylcobalamin biosynthesis in Algorimicrobium algoritergicola

Class: Cofactor biosynthesis. Proteins placed by automatic annotation (unreviewed entries).

Sub-pathway: adenosylcobalamin from cob(II)yrinate a,c-diamide
Step 2 of 7: corrinoid adenosyltransferase (EC 2.5.1.17). Genes: ES675_13655 (A0A5D0QQW6)
  2 cob(II)alamin + reduced [electron-transfer flavoprotein] + 2 ATP = 2 adenosylcob(III)alamin + 2 triphosphate + oxidized [electron-transfer flavoprotein] + 3 H(+) [RHEA:28671]
  2 cob(II)yrinate a,c diamide + reduced [electron-transfer flavoprotein] + 2 ATP = 2 adenosylcob(III)yrinate a,c-diamide + 2 triphosphate + oxidized [electron-transfer flavoprotein] + 3 H(+) [RHEA:11528]
